MapMan bin: RNA processing > organelle machinery > RNA modification > C-to-U RNA editing > PPR-type RNA editing factor activities > RNA editing factor (MEF25)
Species: Solanum tuberosum
Database: MapMan bin assignment (PLAZA 5.0)
Identifier: 16.11.3.3.4.30
Parent bin: RNA processing > organelle machinery > RNA modification > C-to-U RNA editing > PPR-type RNA editing factor activities

Genes assigned to this bin (1):
- LOC102593295 (putative pentatricopeptide repeat-containing protein At3g25060, mitochondrial)
